(aminomethyl)phosphonate degradation in Candidatus Heritagella intestinalis
Subsystem of SRR22360834_bin.10 (ParkinsonLab/Chicken_microbiome), a genome-scale metabolic model of Candidatus Heritagella intestinalis. It holds 3 reactions and 3 genes.

1. diphosphate phosphohydrolase, EC 3.6.1.1
   H2O + PPi => 2 Phosphate + H+  (cytosol)
   Genes: k141_63252_1862_2617

2. Triphosphate phosphohydrolase, EC 3.6.1.1
   H2O + Triphosphate => PPi + Phosphate + H+  (cytosol)
   Genes: k141_63252_1862_2617

3. GMP:diphosphate 5-phospho-alpha-D-ribosyltransferase, EC 2.4.2.22
   PRPP + Guanine => PPi + H+ + GMP  (cytosol)
   Genes: k141_70195_1356_1922 or k141_78922_1579_1013

Genes: k141_63252_1862_2617, k141_70195_1356_1922, k141_78922_1579_1013